CTP biosynthesis via de novo pathway in Phocaeicola vulgatus CL09T03C04

Class: Pyrimidine metabolism. Proteins placed by automatic annotation (unreviewed entries).

Sub-pathway: UDP from UMP (UMPK route)
Step 1 of 1: UMP kinase (EC 2.7.4.22). Genes: pyrH (HMPREF1058_01123, I9UGA1)
  UMP + ATP = UDP + ADP [RHEA:24400]

Sub-pathway: CTP from UDP
Step 2 of 2: CTP synthase (glutamine hydrolyzing) (EC 6.3.4.2). Genes: pyrG (HMPREF1058_03271, I9TYI1)
  UTP + L-glutamine + ATP + H2O = CTP + L-glutamate + ADP + phosphate + 2 H(+) [RHEA:26426]
  UTP + NH4(+) + ATP = CTP + ADP + phosphate + 2 H(+) [RHEA:16597]
  L-glutamine + H2O = L-glutamate + NH4(+) [RHEA:15889]
